S-adenosylmethioninamine biosynthesis in Tripterygium wilfordii

Class: Amine and polyamine biosynthesis. Proteins placed by automatic annotation (unreviewed entries).

Sub-pathway: S-adenosylmethioninamine from S-adenosyl-L-methionine
Step 1 of 1: adenosylmethionine decarboxylase (EC 4.1.1.50). Genes: HS088_TW14G01050 (A0A7J7CS18), HS088_TW04G00848 (A0A7J7DRF1), HS088_TW04G01449 (A0A7J7DSZ5), HS088_TW01G00156 (A0A7J7E0W5)
  S-adenosyl-L-methionine + H(+) = S-adenosyl 3-(methylsulfanyl)propylamine + CO2 [RHEA:15981]
